Organism: Dioscorea dumetorum
Source: MapMan bin assignment (PLAZA 5.0)

Genes assigned to this bin (2):
- DDU256G0153
- DDU469G0077

MapMan bin: Solute transport > carrier-mediated transport > DMT superfamily > NST-TPT group > nucleotide sugar transporter (UTR1/5)
Identifier: 24.2.1.1.5
Parent bin: Solute transport > carrier-mediated transport > DMT superfamily > NST-TPT group
